Organism: Cryobacterium zongtaii. Proteins placed by automatic annotation (unreviewed entries).

Sub-pathway: iminoaspartate from L-aspartate (oxidase route)
Step 1 of 1: L-aspartate oxidase (EC 1.4.3.16). Genes: nadB (C3B61_03675, A0A2S3ZL43)
  L-aspartate + O2 = iminosuccinate + H2O2 [RHEA:25876]

Sub-pathway: nicotinate D-ribonucleotide from nicotinate
Step 1 of 1: nicotinate phosphoribosyltransferase (EC 6.3.4.21). Genes: C3B61_03550 (A0A2S3ZL19)
  5-phospho-alpha-D-ribose 1-diphosphate + nicotinate + ATP + H2O = nicotinate beta-D-ribonucleotide + ADP + phosphate + diphosphate [RHEA:36163]

Sub-pathway: quinolinate from L-kynurenine
Step 2 of 3: kynureninase (EC 3.7.1.3). Genes: C3B61_02135 (A0A2S3ZLN0)
  L-kynurenine + H2O = anthranilate + L-alanine + H(+) [RHEA:16813]
  3-hydroxy-L-kynurenine + H2O = 3-hydroxyanthranilate + L-alanine + H(+) [RHEA:25143]

Sub-pathway: quinolinate from iminoaspartate
Step 1 of 1: quinolinate synthase (EC 2.5.1.72). Genes: nadA (C3B61_03670, A0A2S3ZKX8)
  iminosuccinate + dihydroxyacetone phosphate = quinolinate + phosphate + 2 H2O + H(+) [RHEA:25888]

Sub-pathway: nicotinate D-ribonucleotide from quinolinate
Step 1 of 1: nicotinate-nucleotide diphosphorylase (carboxylating) (EC 2.4.2.19). Genes: C3B61_03680 (A0A2S3ZKZ1)
  nicotinate beta-D-ribonucleotide + CO2 + diphosphate = quinolinate + 5-phospho-alpha-D-ribose 1-diphosphate + 2 H(+) [RHEA:12733]

Sub-pathway: deamido-NAD(+) from nicotinate D-ribonucleotide
Step 1 of 1: nicotinate-nucleotide adenylyltransferase (EC 2.7.7.18). Genes: nadD (C3B61_06315, A0A2S3ZJC6)
  nicotinate beta-D-ribonucleotide + ATP + H(+) = deamido-NAD(+) + diphosphate [RHEA:22860]

Sub-pathway: NAD(+) from deamido-NAD(+) (ammonia route)
Step 1 of 1: NAD(+) synthase (EC 6.3.1.5). Genes: nadE (C3B61_06670, A0A2S3ZJ11)
  deamido-NAD(+) + NH4(+) + ATP = AMP + diphosphate + NAD(+) + H(+) [RHEA:21188]

Pathway: NAD(+) biosynthesis (cofactor biosynthesis) in Cryobacterium zongtaii.
